A KEGG organism pathway
Organism: Pyrococcus furiosus DSM 3638 (Prokaryotes > Archaea > Methanobacteriota > Pyrococcus)
The steps and any description are KEGG's general ones. This genome's genes are matched to them by orthology.

Reactions
- Pyruvate <=> Acetyl-CoA. 2 Reduced ferredoxin + Acetyl-CoA + CO2 + 2 H+ <=> 2 Oxidized ferredoxin + Pyruvate + CoA (R01196, EC 1.2.7.1, 1.2.7.11). Catalysed by pyruvate ferredoxin oxidoreductase alpha subunit: PF0966; pyruvate ferredoxin oxidoreductase beta subunit: PF0965; pyruvate ferredoxin oxidoreductase delta subunit: PF0967; 2-oxoglutarate/2-oxoacid ferredoxin oxidoreductase subunit alpha: PF0754, PF1768, PF1771; 2-oxoglutarate/2-oxoacid ferredoxin oxidoreductase subunit beta: PF0753, PF1769, PF1772; 2-oxoisovalerate/pyruvate ferredoxin oxidoreductase gamma subunit: PF0971.
- Phosphoenolpyruvate => Oxaloacetate. Orthophosphate + Oxaloacetate <=> H2O + Phosphoenolpyruvate + CO2 (R00345, EC 4.1.1.31). Catalysed by phosphoenolpyruvate carboxylase: PF1975.
- Pyruvate <=> Phosphoenolpyruvate. ATP + Pyruvate + H2O <=> AMP + Phosphoenolpyruvate + Orthophosphate (R00199, EC 2.7.9.2). Catalysed by pyruvate, water dikinase: PF0043.
- Phosphoenolpyruvate => Pyruvate. ATP + Pyruvate <=> ADP + Phosphoenolpyruvate (R00200, EC 2.7.1.40). Catalysed by pyruvate kinase: PF1188.
- Acetyl phosphate => Acetate. Acetyl phosphate + H2O <=> Acetate + Orthophosphate (R00317, EC 3.6.1.7). Catalysed by acylphosphatase: PF0283.
- Acetate <=> Acetyl-CoA. ATP + Acetate + CoA <=> ADP + Acetyl-CoA + Orthophosphate (R00229, EC 6.2.1.13). Catalysed by acetate---CoA ligase (ADP-forming) subunit alpha: PF0233, PF0532, PF1540, PF1838; acetate---CoA ligase (ADP-forming) subunit beta: PF1787, PF1837.
- Acetyl-CoA => Acetoacetyl-CoA. 2 Acetyl-CoA <=> CoA + Acetoacetyl-CoA (R00238, EC 2.3.1.9). Catalysed by acetyl-CoA C-acetyltransferase: PF0973.
- (S)-Malate <=> Pyruvate. (S)-Malate + NAD+ <=> Pyruvate + CO2 + NADH + H+ (R00214, EC 1.1.1.38). Catalysed by malate dehydrogenase (oxaloacetate-decarboxylating): PF1026.
- Acetyl-CoA => alpha-Isopropylmalate. alpha-Isopropylmalate + CoA <=> Acetyl-CoA + 3-Methyl-2-oxobutanoic acid + H2O (R01213, EC 2.3.3.13). Catalysed by 2-isopropylmalate synthase: PF0937, PF0941, PF1678.
- Phosphoenolpyruvate => Pyruvate. Nucleoside triphosphate + Pyruvate <=> NDP + Phosphoenolpyruvate (R02320, EC 2.7.1.40). Catalysed by pyruvate kinase: PF1188.
- Oxaloacetate <=> Phosphoenolpyruvate. GTP + Oxaloacetate <=> GDP + Phosphoenolpyruvate + CO2 (R00431, EC 4.1.1.32). Catalysed by phosphoenolpyruvate carboxykinase (GTP): PF0289.
- Oxaloacetate <=> Phosphoenolpyruvate. ITP + Oxaloacetate <=> IDP + Phosphoenolpyruvate + CO2 (R00726, EC 4.1.1.32). Catalysed by phosphoenolpyruvate carboxykinase (GTP): PF0289.
- Oxaloacetate => Pyruvate. Oxaloacetate + 2 Sodium cation <=> Pyruvate + CO2 + 2 Sodium cation (R12212, EC 7.2.4.2). Catalysed by carboxybiotin decarboxylase: PF0674.
- (S)-Malate <=> Fumarate. (S)-Malate <=> Fumarate + H2O (R01082, EC 4.2.1.2). Catalysed by fumarate hydratase subunit alpha: PF1755; fumarate hydratase subunit beta: PF1754.

The pathway described above: Pyruvate metabolism - Pyrococcus furiosus DSM 3638
KEGG pathway pfu00620
Class: Metabolism > Carbohydrate metabolism

Modules complete in this genome
- Pyruvate oxidation, pyruvate => acetyl-CoA (M00307)
